Organism: Thellungiella parvula
Source: PlantRegMap
Method: promoter motif matches that lie in conserved elements or pass the FunTFBS conservation filter

Targets with a functional binding site (FunTFBS) (2):
Tp3g09500, Tp3g09510

Targets with a motif in a conserved element (40):
Tp1g01640, Tp1g06320, Tp1g08620, Tp1g13810, Tp1g13990, Tp1g18530, Tp1g20390, Tp1g41780, Tp2g00930, Tp2g07460, Tp2g10330, Tp2g17520, Tp2g22180, Tp2g27300, Tp3g00570, Tp3g07610, Tp3g08760, Tp3g09990, Tp3g19180, Tp4g05300, Tp4g09290, Tp5g01740, Tp5g07280, Tp5g12520, Tp5g14410,
Tp5g24460, Tp5g31650, Tp5g35400, Tp6g19730, Tp6g19910, Tp6g25990, Tp6g27390, Tp6g39260, Tp6g39800, Tp6g39810, Tp7g17140, Tp7g20410, Tp7g30740, Tp7g34310, Tp7g36270

Regulon: Tp4g24550 targets
